One subsystem of AGORA2 Christensenella massiliensis Marseille P2438, a genome-scale metabolic model of Christensenella massiliensis Marseille P2438, version 2.01: 24 reactions and 14 genes.

reaction | equation | compartment | EC | gene rule | PMID
(R)-2,3-Dihydroxy-3-methylpentanoate:NADP+ oxidoreductase | (R)-2,3-Dihydroxy-3-methylpentanoate + NADP+ <-> (R)-3-Hydroxy-3-methyl-2-oxopentanoate + H+ + NADPH | cytosol | 1.1.1.86 | BN6468_RS03050 | -
(S)-2-Aceto-2-hydroxybutanoate isomerase | (S)-2-Aceto-2-hydroxybutanoate <-> (R)-3-Hydroxy-3-methyl-2-oxopentanoate | cytosol | 1.1.1.86, 5.4.99.3 | BN6468_RS03050 | -
acyl-CoA dehydrogenase (Isobutiryl-CoA) | 2 isobutyryl-CoA(4-) + O2 -> 2 2-Methylprop-2-enoyl-CoA + 2 H2O | cytosol | 1.3.8.1 | BN6468_RS01075 | -
dihydroxy-acid dehydratase (2,3-dihydroxy-3-methylbutanoate) | (R)-2,3-Dihydroxy-3-methylbutanoate -> 3-methyl-2-oxobutanoate + H2O | cytosol | 4.2.1.9 | BN6468_RS03045 | -
3-methyl-2-oxobutanoate synthase | 3-Carboxy-3-hydroxy-4-methylpentanoate + CoA + H+ <-> 3-methyl-2-oxobutanoate + Acetyl-CoA + H2O | cytosol | 2.3.3.13, 4.1.3.12 | BN6468_RS03040 | -
Valine Transaminase | 2-Oxoglutarate + L-valine <-> 3-methyl-2-oxobutanoate + L-glutamate | cytosol | 2.6.1.42, 2.6.1.6 | BN6468_RS01915 | -
Isoleucine Transaminase | 2-Oxoglutarate + L-isoleucine <-> 3-methyl-2-oxopentanoate + L-glutamate | cytosol | 2.6.1.42 | BN6468_RS01915 | -
2-oxoisovalerate dehydrogenase (acylating; 3-methyl-2-oxopentanoate) | 3-methyl-2-oxopentanoate + CoA + NAD+ -> 2-methylbutanoyl-CoA(4-) + CO2 + NADH | cytosol | 1.2.1.25 | - | -
(S)-2-methylbutanoyl-CoA:oxygen 2,3-oxidoreductase | 2 2-methylbutanoyl-CoA(4-) + O2 -> 2 2-methylcrotonoyl-CoA(4-) + 2 H2O | cytosol | 1.3.8.1 | BN6468_RS01075 | -
Leucine Transaminase | 2-Oxoglutarate + L-leucine <-> 4-methyl-2-oxopentanoate + L-glutamate | cytosol | 2.6.1.42, 2.6.1.6, 2.6.1.67 | BN6468_RS01915 | -
2-oxoisovalerate dehydrogenase (acylating; 4-methyl-2-oxopentaoate) | 4-methyl-2-oxopentanoate + CoA + NAD+ <-> CO2 + Isovaleryl-CoA + NADH | cytosol | 1.2.1.25 | - | -
Dihydroxy-acid dehydratase (2,3-dihydroxy-3-methylpentanoate) | (R)-2,3-Dihydroxy-3-methylpentanoate -> 3-methyl-2-oxopentanoate + H2O | cytosol | 4.2.1.9 | BN6468_RS03045 | -
3-isopropylmalate dehydrogenase (EC 1.1.1.85) | 3-Carboxy-2-hydroxy-4-methylpentanoate + NAD+ <-> 3-Carboxy-4-methyl-2-oxopentanoate + H+ + NADH | cytosol | 1.1.1.85 | BN6468_RS01670 | -
3-isopropylmalate dehydratase | 3-Carboxy-2-hydroxy-4-methylpentanoate <-> 2-Isopropylmaleate + H2O | cytosol | 4.2.1.33 | BN6468_RS03025 or BN6468_RS03030 or (BN6468_RS03030 and BN6468_RS03025) | -
2-isopropylmalate hydratase | 2-Isopropylmaleate + H2O <-> 3-Carboxy-3-hydroxy-4-methylpentanoate | cytosol | 4.2.1.33 | BN6468_RS03025 or BN6468_RS03030 or (BN6468_RS03030 and BN6468_RS03025) | -
ketol-acid reductoisomerase (2,3-dihydroxy-3-methylbutanoate) | (R)-2,3-Dihydroxy-3-methylbutanoate + NADP+ <-> (S)-2-Acetolactate + H+ + NADPH | cytosol | 1.1.1.86 | BN6468_RS03050 | -
2-Acetolactate pyruvate-lyase (carboxylating) | (S)-2-Acetolactate + Thiamine diphosphate <-> Hydroxy ethyl Thiamin diphosphate + Pyruvate | cytosol | 2.2.1.6 | BN6468_RS03060 and BN6468_RS03055 | -
(S)-2-Aceto-2-hydroxybutanoate pyruvate-lyase (carboxylating) | 2-Oxobutanoate + Hydroxy ethyl Thiamin diphosphate <-> (S)-2-Aceto-2-hydroxybutanoate + Thiamine diphosphate | cytosol | 2.2.1.6 | BN6468_RS03055 and BN6468_RS03060 | -
pyruvatethiamin diphosphate acetaldehydetransferase | H+ + Pyruvate + Thiamine diphosphate -> CO2 + Hydroxy ethyl Thiamin diphosphate | cytosol | 2.2.1.6 | (BN6468_RS03060 and BN6468_RS03055) or (BN6468_RS08950 and unknown gene) | -
Lipoamide synthase | S-Acetyldihydrolipoamide + Thiamine diphosphate -> Hydroxy ethyl Thiamin diphosphate + lipoamide | cytosol | 1.2.4.1 | unknown gene and BN6468_RS08950 | -
(S)-2-Acetolactate isomerase | (S)-2-Acetolactate <-> 2-Oxo-3-hydroxyisovalerate | cytosol | 5.4.99.3, 1.1.1.86 | BN6468_RS03050 | -
ketol-acid reductoisomerase (2,3-dihydroxy-3-methylbutanoate) | (R)-2,3-Dihydroxy-3-methylbutanoate + NADP+ <-> 2-Oxo-3-hydroxyisovalerate + H+ + NADPH | cytosol | 1.1.1.86 | BN6468_RS03050 | -
2-Methylacetyl-CoA thiolase | 2-methylacetoacetyl-CoA(4-) + CoA -> Acetyl-CoA + Propanoyl-CoA | cytosol | 2.3.1.16 | BN6468_RS01315 | -
3-oxoacid CoA-transferase (Succinyl-CoA: acetoacetate) | Acetoacetate + Succinyl-CoA <-> Acetoacetyl-CoA + Succinate | cytosol | 2.8.3.5 | (unknown gene and BN6468_RS01320) or BN6468_RS01325 | -

Genes: BN6468_RS03050, BN6468_RS03040, BN6468_RS03055, BN6468_RS03060, BN6468_RS08950, BN6468_RS01075, BN6468_RS03045, BN6468_RS01915, BN6468_RS01670, BN6468_RS03025, BN6468_RS03030, BN6468_RS01315, BN6468_RS01320, BN6468_RS01325

Subsystem: Valine, leucine, and isoleucine metabolism